# Small cell lung cancer - Pteropus vampyrus (large flying fox)
KEGG pathway pvp05222
Organism: Pteropus vampyrus (large flying fox) (Eukaryotes > Animals > Mammals > Chiroptera)
Projected from a reference pathway through KEGG orthologs, so not all of it need apply to this organism.
Class: Human Diseases > Cancer: specific types

Lung cancer is a leading cause of cancer death among men and women in industrialized countries. Small cell lung carcinoma (SCLC) is a highly aggressive neoplasm, which accounts for approximately 25% of all lung cancer cases. Molecular mechanisms altered in SCLC include induced expression of oncogene, MYC, and loss of tumorsuppressor genes, such as p53, PTEN, RB, and FHIT. The overexpression of MYC proteins in SCLC is largely a result of gene amplification. Such overexpression leads to more rapid proliferation and loss of terminal differentiation. Mutation or deletion of p53 or PTEN can lead to more rapid proliferation and reduced apoptosis. The retinoblastoma gene RB1 encodes a nuclear phosphoprotein that helps to regulate cell-cycle progression. The fragile histidine triad gene FHIT encodes the enzyme diadenosine triphosphate hydrolase, which is thought to have an indirect role in proapoptosis and cell-cycle control.

## Interactions and regulation (reference wiring, genes placed by orthology)
- Retinoate/9-cis-Retinoic acid has lost its interaction with the complex of RXRA/RXRB/RXRG + RARB.
- BCL2 inhibits BAX.
- TP53 has lost its interaction with CDKN1A, GADD45A/GADD45G/GADD45B, BAX, 105301000 [BAK]/111728746 [BAK], DDB2 and POLK.
- 105293163 [CYC] has lost its interaction with CASP9.
- CASP9 has lost its interaction with CASP3.
- APAF1 has lost its interaction with CASP9.
- E2F1/E2F2/E2F3 dissociates from RB1.
- The complex of MAX + MYC induces expression of the complex of CDK4/CDK6 + 105307128 [CCND1] and CKS1B/CKS2.
- The complex of MAX + MYC inhibits ZBTB17.
- ZBTB17 induces expression of CDKN2B/105311216 [CDKN2B].
- CDKN2B/105311216 [CDKN2B] inhibits the complex of CDK4/CDK6 + 105307128 [CCND1].
- The complex of CDK4/CDK6 + 105307128 [CCND1] phosphorylates RB1.
- CKS1B/CKS2 activates SKP2.
- SKP2 inhibits CDKN1B.
- CDKN1B inhibits the complex of CCNE2 + CDK2.
- The complex of CCNE2 + CDK2 phosphorylates RB1.
- LAMC1 group (LAMC1, LAMB1, LAMA2, LAMA1, FN1, COL4A3, COL4A4, COL4A6, COL4A1, COL4A2, LAMA3, LAMA5, LAMA4, LAMB2, LAMB4, LAMC2, LAMC3, 105296119 [COL4A], 105302420 [LAMB2], 105300311 [LAMB3]) activates the complex of ITGB1 + ITGA2B group (ITGA2B, ITGA2, ITGA3, ITGA6, ITGAV).
- The complex of ITGB1 + ITGA2B group activates PTK2.
- PTK2 activates PIK3CD group (PIK3CD, PIK3CA, PIK3CB, PIK3R2, PIK3R1, 105297140 [PIK3R1_2_3]).
- PIK3CD group is linked to AKT3/AKT1/105300159 [AKT] via Phosphatidylinositol-3,4,5-trisphosphate.
- AKT3/AKT1/105300159 [AKT] activates CHUK/IKBKB/IKBKG by phosphorylation.
- CHUK/IKBKB/IKBKG phosphorylates NFKBIA.
- NFKBIA dissociates from NFKB1/RELA.
- NFKB1/RELA induces expression of 105307128 [CCND1], BIRC3 group (BIRC3, BIRC2, XIAP, BIRC7), BCL2L1, TRAF1 group (TRAF1, TRAF2, TRAF3, TRAF6, TRAF4, TRAF5), PTGS2 and NOS2.
- PTEN has lost its interaction with Phosphatidylinositol-3,4,5-trisphosphate.

## Genes
- APAF1 (105288270): apoptotic protease-activating factor 1 [K02084]
- CDKN1A (105288383): cyclin-dependent kinase inhibitor 1 [K06625]
- ITGAV (105289673): LOW QUALITY PROTEIN: integrin alpha-V [K06487]
- DDB2 (105290030): DNA damage-binding protein 2 isoform X1 [K10140]
- TRAF6 (105290063): TNF receptor-associated factor 6 [K03175; EC 2.3.2.27]
- ITGA6 (105290414): integrin alpha-6 isoform X1 [K06485]
- E2F2 (105290449): transcription factor E2F2 isoform X1 [K09389]
- RARB (105290842): retinoic acid receptor beta isoform X1 [K08528]
- FHIT (105290979): bis(5'-adenosyl)-triphosphatase isoform X1 [K01522; EC 3.6.1.29]
- FN1 (105291123): fibronectin [K05717]
- LAMA2 (105291179): laminin subunit alpha-2 [K05637]
- TP53 (105291226): cellular tumor antigen p53 isoform X1 [K04451]
- TRAF4 (105291906): TNF receptor-associated factor 4 isoform X1 [K09848]
- NOS2 (105291934): nitric oxide synthase, inducible [K13241; EC 1.14.13.39]
- LAMA3 (105292271): laminin subunit alpha-3 isoform X2 [K06240]
- MYC (105292561): myc proto-oncogene protein [K04377]
- TRAF1 (105292663): TNF receptor-associated factor 1 [K03172]
- BCL2 (105292717): apoptosis regulator Bcl-2 isoform X2 [K02161]
- LAMC1 (105292827): laminin subunit gamma-1 isoform X1 [K05635]
- LAMC2 (105292869): laminin subunit gamma-2 [K06246]
- NFKB1 (105293029): nuclear factor NF-kappa-B p105 subunit isoform X1 [K02580]
- PTEN (105293112): phosphatidylinositol 3,4,5-trisphosphate 3-phosphatase and dual-specificity protein phosphatase PTEN isoform X2 [K01110; EC 3.1.3.16, 3.1.3.48, 3.1.3.67]
- 105293163: cytochrome c [K08738]
- E2F3 (105293923): transcription factor E2F3 isoform X1 [K06620]
- ZBTB17 (105294340): zinc finger and BTB domain-containing protein 17 isoform X1 [K10500]
- CASP9 (105294412): caspase-9 [K04399; EC 3.4.22.62]
- CDK6 (105294446): cyclin-dependent kinase 6 isoform X1 [K02091; EC 2.7.11.22]
- CASP3 (105294710): caspase-3 [K02187; EC 3.4.22.56]
- COL4A3 (105294764): collagen alpha-3(IV) chain [K06237]
- COL4A4 (105294766): collagen alpha-4(IV) chain [K06237]
- TRAF5 (105295002): TNF receptor-associated factor 5 isoform X2 [K09849]
- PTGS2 (105295029): prostaglandin G/H synthase 2 [K11987; EC 1.14.99.1]
- LAMA4 (105295219): laminin subunit alpha-4 [K06241]
- ITGA3 (105295411): integrin alpha-3 isoform X2 [K06482]
- GADD45A (105295887): growth arrest and DNA damage-inducible protein GADD45 alpha [K04402]
- 105296119: collagen alpha-5(IV) chain isoform X1 [K06237]
- COL4A6 (105296151): collagen alpha-6(IV) chain [K06237]
- LAMA1 (105296207): LOW QUALITY PROTEIN: laminin subunit alpha-1 [K05637]
- CKS1B (105296378): cyclin-dependent kinases regulatory subunit 1 [K02219]
- PIK3R2 (105296605): phosphatidylinositol 3-kinase regulatory subunit beta [K02649]
- 105297140: phosphatidylinositol 3-kinase regulatory subunit gamma isoform X1 [K02649]
- RELA (105297999): transcription factor p65 [K04735]
- BIRC3 (105298277): baculoviral IAP repeat-containing protein 3 [K16060]
- BIRC2 (105298278): baculoviral IAP repeat-containing protein 2 [K16060]
- CDKN2B (105298440): cyclin-dependent kinase 4 inhibitor B isoform X4 [K04685]
- TRAF2 (105298613): TNF receptor-associated factor 2 [K03173; EC 2.3.2.27]
- LAMC3 (105298668): laminin subunit gamma-3 [K06247]
- AKT3 (105298702): RAC-gamma serine/threonine-protein kinase isoform X1 [K04456; EC 2.7.11.1]
- TRAF3 (105299274): TNF receptor-associated factor 3 isoform X1 [K03174]
- PIK3R1 (105299371): phosphatidylinositol 3-kinase regulatory subunit alpha isoform X3 [K02649]
- RB1 (105300023): retinoblastoma-associated protein [K06618]
- 105300159: RAC-beta serine/threonine-protein kinase isoform X2 [K04456; EC 2.7.11.1]
- GADD45G (105300252): growth arrest and DNA damage-inducible protein GADD45 gamma [K04402]
- CKS2 (105300255): cyclin-dependent kinases regulatory subunit 2 [K02219]
- 105300311: laminin, beta 3 [K06244]
- LAMB4 (105300342): laminin subunit beta-4 [K06245]
- LAMB1 (105300344): laminin subunit beta-1 [K05636]
- GADD45B (105300424): growth arrest and DNA damage-inducible protein GADD45 beta [K04402]
- RXRB (105300975): retinoic acid receptor RXR-beta isoform X1 [K08525]
- 105301000: bcl-2 homologous antagonist/killer [K14021]
- IKBKB (105301022): inhibitor of nuclear factor kappa-B kinase subunit beta [K07209; EC 2.7.11.10]
- COL4A1 (105301330): collagen alpha-1(IV) chain [K06237]
- COL4A2 (105301331): collagen alpha-2(IV) chain isoform X1 [K06237]
- LAMA5 (105301444): laminin subunit alpha-5 [K06240]
- BIRC7 (105301455): baculoviral IAP repeat-containing protein 7 [K16061]
- BAX (105301762): apoptosis regulator BAX isoform X1 [K02159]
- POLK (105302177): DNA polymerase kappa isoform X1 [K03511; EC 2.7.7.7]
- LAMB2 (105302419): laminin subunit beta-2 [K06243]
- 105302420: laminin, beta 2 [K06243]
- IKBKG (105302532): NF-kappa-B essential modulator [K07210]
- CDK2 (105302600): cyclin-dependent kinase 2 isoform X1 [K02206; EC 2.7.11.22]
- CDKN1B (105302792): cyclin-dependent kinase inhibitor 1B [K06624]
- RXRA (105302941): retinoic acid receptor RXR-alpha [K08524]
- ITGB1 (105303008): integrin beta-1 [K05719]
- NFKBIA (105303182): NF-kappa-B inhibitor alpha [K04734]
- ITGA2B (105303529): integrin alpha-IIb [K06476]
- AKT1 (105303899): RAC-alpha serine/threonine-protein kinase [K04456; EC 2.7.11.1]
- XIAP (105304241): E3 ubiquitin-protein ligase XIAP [K04725; EC 2.3.2.27]
- E2F1 (105304277): transcription factor E2F1 [K17454]
- CHUK (105304619): inhibitor of nuclear factor kappa-B kinase subunit alpha isoform X1 [K04467; EC 2.7.11.10]
- BCL2L1 (105305503): bcl-2-like protein 1 isoform X1 [K04570]
- 105307128: G1/S-specific cyclin-D1 [K04503]
- RXRG (105307139): retinoic acid receptor RXR-gamma [K08526]
- PIK3CD (105307215): phosphatidylinositol 4,5-bisphosphate 3-kinase catalytic subunit delta isoform isoform X1 [K00922; EC 2.7.1.153]
- CDK4 (105307393): cyclin-dependent kinase 4 isoform X2 [K02089; EC 2.7.11.22]
- SKP2 (105307445): S-phase kinase-associated protein 2 isoform X2 [K03875]
- PIK3CA (105307575): phosphatidylinositol 4,5-bisphosphate 3-kinase catalytic subunit alpha isoform [K00922; EC 2.7.1.153]
- PTK2 (105307748): focal adhesion kinase 1 [K05725; EC 2.7.10.2]
- ITGA2 (105307927): integrin alpha-2 isoform X1 [K06481]
- MAX (105308374): protein max isoform X1 [K04453]
- CCNE2 (105308799): G1/S-specific cyclin-E2 isoform X1 [K06626]
- PIK3CB (105308956): phosphatidylinositol 4,5-bisphosphate 3-kinase catalytic subunit beta isoform isoform X2 [K00922; EC 2.7.1.153]
- 105311216: cyclin-dependent kinase inhibitor 2B [K04685]
- 111728746: bcl-2 homologous antagonist/killer-like [K14021]

## Compounds on the reference map, across all species
Retinoate; Phosphatidylinositol-3,4,5-trisphosphate; 9-cis-Retinoic acid

## Diseases
- Small cell lung cancer (H00013)

## Related pathways
- Cell cycle; p53 signaling pathway; PI3K-Akt signaling pathway; Apoptosis; Focal adhesion; ECM-receptor interaction
